L-lysine degradation via saccharopine pathway in Lutibaculum baratangense AMV1

Class: Amino-acid degradation. Proteins placed by automatic annotation (unreviewed entries).

Sub-pathway: glutaryl-CoA from L-lysine
Step 6 of 6: dihydrolipoyllysine-residue succinyltransferase (EC 2.3.1.61). Genes: N177_2502 (V4TCM3)
  N(6)-[(R)-dihydrolipoyl]-L-lysyl-[protein] + succinyl-CoA = N(6)-[(R)-S(8)-succinyldihydrolipoyl]-L-lysyl-[protein] + CoA [RHEA:15213]
